Glycine, serine and threonine metabolism in Leptotrichia sp. oral taxon 212
Subsystem of KBase model GCF_001274535.1, a genome-scale metabolic model of Leptotrichia sp. oral taxon 212. It holds 14 reactions and 18 genes.
The model file names no subsystems; reactions are grouped by the subsystem or pathway that their identifiers have in BiGG, VMH, KEGG or MetaCyc, so a group may be only a fragment of its pathway.

1. ATP:L-aspartate 4-phosphotransferase (rxn00337_c0), EC 2.7.2.4
   ATP + L-Aspartate <-> ADP + 4-Phospho-L-aspartate  (cytosol)
   Genes: AMK43_RS07685 and AMK43_RS06605

2. L-Aspartate-4-semialdehyde:NADP+ oxidoreductase (phosphorylating) (rxn01643_c0), EC 1.2.1.11
   NADPH + H+ + 4-Phospho-L-aspartate -> NADP + Phosphate + L-Aspartate4-semialdehyde  (cytosol)
   Genes: AMK43_RS07670

3. L-Homoserine:NAD+ oxidoreductase (rxn01301_c0), EC 1.1.1.3
   NAD + L-Homoserine <-> NADH + H+ + L-Aspartate4-semialdehyde  (cytosol)
   Genes: AMK43_RS06610

4. L-Homoserine:NADP+ oxidoreductase (rxn01302_c0), EC 1.1.1.3
   NADP + L-Homoserine <-> NADPH + H+ + L-Aspartate4-semialdehyde  (cytosol)
   Genes: AMK43_RS06610

5. ATP:L-homoserine O-phosphotransferase (rxn01300_c0), EC 2.7.1.39
   ATP + L-Homoserine <-> ADP + H+ + O-Phospho-L-homoserine  (cytosol)
   Genes: AMK43_RS04975

6. O-phospho-L-homoserine phosphate-lyase (adding water;L-threonine-forming) (rxn01069_c0), EC 4.2.3.1, 4.2.99.2
   H2O + O-Phospho-L-homoserine -> Phosphate + L-Threonine  (cytosol)
   Genes: AMK43_RS06085

7. L-threonine ammonia-lyase (2-oxobutanoate-forming) (rxn00737_c0), EC 4.3.1.19
   L-Threonine -> NH3 + 2-Oxobutyrate  (cytosol)
   Genes: AMK43_RS08110

8. L-threonine acetaldehyde-lyase (glycine-forming) (rxn00541_c0), EC 4.1.2.5
   L-Threonine <-> Glycine + Acetaldehyde  (cytosol)
   Genes: AMK43_RS01255

9. 5,10-Methylenetetrahydrofolate:glycine hydroxymethyltransferase (rxn00692_c0), EC 2.1.2.1
   H2O + Glycine + 5-10-Methylenetetrahydrofolate <-> L-Serine + Tetrahydrofolate  (cytosol)
   Genes: AMK43_RS07735

10. L-serine ammonia-lyase (rxn00165_c0), EC 4.2.1.13, 4.3.1.17, 4.3.1.19
   L-Serine <-> NH3 + Pyruvate  (cytosol)
   Genes: AMK43_RS04945

11. L-serine hydro-lyase [adding 1-C-(indol-3-yl)glycerol 3-phosphate; L-tryptophan and glyceraldehyde-3-phosphate-forming] (rxn01964_c0), EC 4.2.1.20
   L-Serine + Indoleglycerol phosphate -> H2O + L-Tryptophan + Glyceraldehyde3-phosphate  (cytosol)
   Genes: AMK43_RS01640 and AMK43_RS01645

12. O-phospho-L-serine phosphohydrolase (rxn00420_c0), EC 3.1.3.3
   H2O + phosphoserine -> Phosphate + L-Serine  (cytosol)
   Genes: AMK43_RS02190 and AMK43_RS00565 and AMK43_RS04410

13. 3-Phospho-D-glycerate:NAD+ 2-oxidoreductase (rxn01101_c0), EC 1.1.1.95
   NAD + 3-Phosphoglycerate <-> NADH + H+ + 3-Phosphonooxypyruvate  (cytosol)
   Genes: AMK43_RS05830 and AMK43_RS04415

14. L-cystathionine cysteine-lyase (deaminating; 2-oxobutanoate-forming) (rxn00742_c0), EC 4.4.1.1
   H2O + Cystathionine -> NH3 + L-Cysteine + 2-Oxobutyrate  (cytosol)
   Genes: AMK43_RS10355